DUMP biosynthesis in Herbidospora galbida

Class: Pyrimidine metabolism. Proteins placed by automatic annotation (unreviewed entries).

Sub-pathway: dUMP from dCTP
Step 1 of 1: dCTP deaminase (dUMP-forming) (EC 3.5.4.30). Genes: dcd (FDA94_03570, A0A4U3MQ08)
  dCTP + 2 H2O = dUMP + NH4(+) + diphosphate [RHEA:19205]

Sub-pathway: dUMP from dCTP (dUTP route)
Step 2 of 2: dUTP diphosphatase (EC 3.6.1.23). Genes: dut (FDA94_19775, A0A4U3MGR5)
  dUTP + H2O = dUMP + diphosphate + H(+) [RHEA:10248]
